Thiamine diphosphate biosynthesis in Roseomonas mucosa

Class: Cofactor biosynthesis. Proteins placed by automatic annotation (unreviewed entries).

Sub-pathway: thiamine phosphate from 4-amino-2-methyl-5-diphosphomethylpyrimidine and 4-methyl-5-(2-phosphoethyl)-thiazole
Step 1 of 1: thiamine phosphate synthase (EC 2.5.1.3). Genes: thiE (APZ41_017320, A0A1S8D3C0)
  4-methyl-5-(2-phosphooxyethyl)-thiazole + 4-amino-2-methyl-5-(diphosphooxymethyl)pyrimidine + H(+) = thiamine phosphate + diphosphate [RHEA:22328]
  2-(2-carboxy-4-methylthiazol-5-yl)ethyl phosphate + 4-amino-2-methyl-5-(diphosphooxymethyl)pyrimidine + 2 H(+) = thiamine phosphate + CO2 + diphosphate [RHEA:47848]
  2-[(2R,5Z)-2-carboxy-4-methylthiazol-5(2H)-ylidene]ethyl phosphate + 4-amino-2-methyl-5-(diphosphooxymethyl)pyrimidine + 2 H(+) = thiamine phosphate + CO2 + diphosphate [RHEA:47844]

Sub-pathway: thiamine diphosphate from thiamine phosphate
Step 1 of 1: thiamine-phosphate kinase (EC 2.7.4.16). Genes: thiL (APZ41_004620, A0A1S8D7M4)
  thiamine phosphate + ATP = thiamine diphosphate + ADP [RHEA:15913]

Not placed at a step:
Member: phosphomethylpyrimidine synthase (EC 4.1.99.17). Genes: thiC (APZ41_009505, A0A1S8D6C6)
  5-amino-1-(5-phospho-beta-D-ribosyl)imidazole + S-adenosyl-L-methionine = 4-amino-2-methyl-5-(phosphooxymethyl)pyrimidine + CO + 5'-deoxyadenosine + formate + L-methionine + 3 H(+) [RHEA:24840]
Member: thiazole synthase (EC 2.8.1.10). Genes: thiG (APZ41_002330, A0A1S8DA69)
  [ThiS sulfur-carrier protein]-C-terminal-Gly-aminoethanethioate + 2-iminoacetate + 1-deoxy-D-xylulose 5-phosphate = [ThiS sulfur-carrier protein]-C-terminal Gly-Gly + 2-[(2R,5Z)-2-carboxy-4-methylthiazol-5(2H)-ylidene]ethyl phosphate + 2 H2O + H(+) [RHEA:26297]
Member: aminopyrimidine aminohydrolase (EC 3.5.99.2). Genes: APZ41_000935 (A0A1S8DB76)
  4-amino-5-aminomethyl-2-methylpyrimidine + H2O = 4-amino-5-hydroxymethyl-2-methylpyrimidine + NH4(+) [RHEA:31799]
  thiamine + H2O = 5-(2-hydroxyethyl)-4-methylthiazole + 4-amino-5-hydroxymethyl-2-methylpyrimidine + H(+) [RHEA:17509]
Other members. Genes: APZ41_010590 (A0A1S8D4N2)
